Organism: Pseudoclavibacter helvolus. Proteins placed by automatic annotation (unreviewed entries).

Sub-pathway: acetyl-CoA from acetate
Step 1 of 2: acetate kinase (EC 2.7.2.1). Genes: ackA (FHX72_003077, A0A7W4YHE8)
  acetate + ATP = acetyl phosphate + ADP [RHEA:11352]
Step 2 of 2: phosphate acetyltransferase (EC 2.3.1.8). Genes: FHX72_003078 (A0A7W4UQV4)
  acetyl-CoA + phosphate = acetyl phosphate + CoA [RHEA:19521]

Pathway: acetyl-CoA biosynthesis (metabolic intermediate biosynthesis) in Pseudoclavibacter helvolus.
